Carbohydrates and related molecules in Gilliamella apicola wkB1
Subsystem of EMBL GEMs Gilliamella apicola wkB1, a genome-scale metabolic model of Gilliamella apicola wkB1. It holds 8 reactions and 3 genes.
The model file names no subsystems; reactions are grouped by the subsystem or pathway that their identifiers have in BiGG, VMH, KEGG or MetaCyc, so a group may be only a fragment of its pathway.

1. Beta glucosidase  cellobiose (BG_CELLB), EC 3.2.1.21, 3.2.1.74
   H2O + Cellobiose => 2 D-Glucose  (extracellular space)
   Genes: GAPWK_RS09195

2. Beta glucosidase  methyl alpha D glucoside (BG_MADG), EC 3.2.1.21
   H2O + Alpha Methyl D glucoside => D-Glucose + Methanol  (extracellular space)
   Genes: GAPWK_RS09195

3. Beta glucosidase (BG_MBDG), EC 3.2.1.21
   H2O + Beta Methylglucoside => D-Glucose + Methanol  (extracellular space)
   Genes: GAPWK_RS09195

4. Galactarate dehydratase (GALCTD_1), EC 4.2.1.42
   D Galactarate => H2O + 5 Dehydro 4 deoxy D glucarate  (cytosol)
   Genes: garD

5. 5 dehydro 4 deoxyglucarate aldolase (GLCRAL_1), EC 4.1.2.20
   5 Dehydro 4 deoxy D glucarate => Pyruvate + 2 Hydroxy 3 oxopropanoate  (cytosol)

6. 2 hydroxy 3 oxopropionate reductase  NAD (HOXPRx), EC 1.1.1, 1.1.1.60
   (R)-Glycerate + NAD+ <=> H+ + NADH + 2 Hydroxy 3 oxopropanoate  (cytosol)

7. Inositol catabolic reactions  lumped (INSCR)
   ATP + 2-Inosose => ADP + Dihydroxyacetone phosphate + 2 H+ + Malonate semialdehyde  (cytosol)

8. Salicin 6 phosphate glucohydrolase (S6PG), EC 3.2.1.86
   H2O + Salicin 6-phosphate => D-Glucose 6-phosphate + 2 Hydroxymethyl phenol  (cytosol)
   Genes: GAPWK_RS08645